Organism: Phreatobacter cathodiphilus. Proteins placed by automatic annotation (unreviewed entries).

Sub-pathway: 3,4-dihydroxybenzoate from 3-dehydroquinate
Step 2 of 2: 3-dehydroshikimate dehydratase (EC 4.2.1.118). Genes: C6569_12815 (A0A2S0NCW6)
  3-dehydroshikimate = 3,4-dihydroxybenzoate + H2O [RHEA:24848]

Pathway: 3,4-dihydroxybenzoate biosynthesis (aromatic compound metabolism) in Phreatobacter cathodiphilus.
